# evm.TU.supercontig_9.95 targets

Organism: Carica papaya
Source: PlantRegMap
Method: promoter scan with the factor's binding motif, no further support

Genes with the motif in their promoter (313):
evm.TU.contig_27586, evm.TU.contig_30057, evm.TU.contig_30398, evm.TU.contig_34042, evm.TU.contig_34044, evm.TU.contig_34911, evm.TU.contig_34978, evm.TU.contig_35043, evm.TU.contig_36181, evm.TU.contig_36253, evm.TU.contig_36643, evm.TU.contig_37644, evm.TU.contig_37718, evm.TU.contig_37906, evm.TU.contig_38767, evm.TU.contig_38802, evm.TU.contig_39138, evm.TU.contig_39162, evm.TU.contig_39888, evm.TU.contig_40679, evm.TU.contig_42598, evm.TU.contig_43820, evm.TU.contig_44085, evm.TU.contig_44957, evm.TU.contig_45452,
evm.TU.contig_45528, evm.TU.contig_46312, evm.TU.contig_47002, evm.TU.contig_48021, evm.TU.supercontig_0.197, evm.TU.supercontig_1.356, evm.TU.supercontig_1.364, evm.TU.supercontig_1.39, evm.TU.supercontig_1.421, evm.TU.supercontig_1.72, evm.TU.supercontig_10.90, evm.TU.supercontig_101.12, evm.TU.supercontig_101.7, evm.TU.supercontig_102.9, evm.TU.supercontig_104.103, evm.TU.supercontig_1042.1, evm.TU.supercontig_107.15, evm.TU.supercontig_107.49, evm.TU.supercontig_107.50, evm.TU.supercontig_107.90, evm.TU.supercontig_108.29, evm.TU.supercontig_11.101, evm.TU.supercontig_11.102, evm.TU.supercontig_11.103, evm.TU.supercontig_11.116,
evm.TU.supercontig_11.122, evm.TU.supercontig_11.77, evm.TU.supercontig_11.99, evm.TU.supercontig_110.22, evm.TU.supercontig_110.34, evm.TU.supercontig_111.34, evm.TU.supercontig_112.23, evm.TU.supercontig_115.8, evm.TU.supercontig_116.25, evm.TU.supercontig_116.41, evm.TU.supercontig_117.13, evm.TU.supercontig_117.29, evm.TU.supercontig_117.77, evm.TU.supercontig_119.3, evm.TU.supercontig_119.46, evm.TU.supercontig_123.37, evm.TU.supercontig_123.50, evm.TU.supercontig_124.15, evm.TU.supercontig_124.49, evm.TU.supercontig_125.1, evm.TU.supercontig_125.7, evm.TU.supercontig_128.52, evm.TU.supercontig_13.223, evm.TU.supercontig_13.224, evm.TU.supercontig_13.229,
evm.TU.supercontig_130.82, evm.TU.supercontig_131.24, evm.TU.supercontig_131.3, evm.TU.supercontig_14.115, evm.TU.supercontig_14.139, evm.TU.supercontig_14.34, evm.TU.supercontig_140.51, evm.TU.supercontig_142.56, evm.TU.supercontig_15.140, evm.TU.supercontig_150.23, evm.TU.supercontig_158.12, evm.TU.supercontig_1598.1, evm.TU.supercontig_16.165, evm.TU.supercontig_16.38, evm.TU.supercontig_17.112, evm.TU.supercontig_17.120, evm.TU.supercontig_17.121, evm.TU.supercontig_17.197, evm.TU.supercontig_17.198, evm.TU.supercontig_17.46, evm.TU.supercontig_170.19, evm.TU.supercontig_170.46, evm.TU.supercontig_175.5, evm.TU.supercontig_179.2, evm.TU.supercontig_18.109,
evm.TU.supercontig_18.172, evm.TU.supercontig_18.203, evm.TU.supercontig_18.22, evm.TU.supercontig_183.13, evm.TU.supercontig_183.21, evm.TU.supercontig_185.11, evm.TU.supercontig_185.2, evm.TU.supercontig_19.60, evm.TU.supercontig_190.32, evm.TU.supercontig_1947.1, evm.TU.supercontig_198.11, evm.TU.supercontig_2.100, evm.TU.supercontig_2.161, evm.TU.supercontig_2.438, evm.TU.supercontig_2.64, evm.TU.supercontig_200.12, evm.TU.supercontig_2041.1, evm.TU.supercontig_21.108, evm.TU.supercontig_21.111, evm.TU.supercontig_21.169, evm.TU.supercontig_21.172, evm.TU.supercontig_21.173, evm.TU.supercontig_21.30, evm.TU.supercontig_21.8, evm.TU.supercontig_211.24,
evm.TU.supercontig_211.25, evm.TU.supercontig_214.12, evm.TU.supercontig_217.15, evm.TU.supercontig_22.29, evm.TU.supercontig_22.52, evm.TU.supercontig_221.21, evm.TU.supercontig_23.130, evm.TU.supercontig_23.3, evm.TU.supercontig_23.38, evm.TU.supercontig_232.6, evm.TU.supercontig_233.8, evm.TU.supercontig_24.46, evm.TU.supercontig_24.75, evm.TU.supercontig_24.86, evm.TU.supercontig_2423.4, evm.TU.supercontig_2443.2, evm.TU.supercontig_2470.1, evm.TU.supercontig_25.128, evm.TU.supercontig_25.163, evm.TU.supercontig_25.183, evm.TU.supercontig_25.76, evm.TU.supercontig_25.91, evm.TU.supercontig_26.282, evm.TU.supercontig_260.2, evm.TU.supercontig_261.4,
evm.TU.supercontig_27.157, evm.TU.supercontig_27.211, evm.TU.supercontig_27.245, evm.TU.supercontig_27.93, evm.TU.supercontig_277.1, evm.TU.supercontig_28.34, evm.TU.supercontig_3.123, evm.TU.supercontig_3.161, evm.TU.supercontig_3.354, evm.TU.supercontig_30.15, evm.TU.supercontig_30.22, evm.TU.supercontig_3050.1, evm.TU.supercontig_308.1, evm.TU.supercontig_311.6, evm.TU.supercontig_32.24, evm.TU.supercontig_321.4, evm.TU.supercontig_3291.1, evm.TU.supercontig_33.133, evm.TU.supercontig_33.6, evm.TU.supercontig_33.86, evm.TU.supercontig_33.92, evm.TU.supercontig_340.4, evm.TU.supercontig_347.14, evm.TU.supercontig_347.5, evm.TU.supercontig_348.10,
evm.TU.supercontig_348.6, evm.TU.supercontig_348.7, evm.TU.supercontig_3535.1, evm.TU.supercontig_36.183, evm.TU.supercontig_367.5, evm.TU.supercontig_37.103, evm.TU.supercontig_37.39, evm.TU.supercontig_37.69, evm.TU.supercontig_373.3, evm.TU.supercontig_38.57, evm.TU.supercontig_38.69, evm.TU.supercontig_383.5, evm.TU.supercontig_39.44, evm.TU.supercontig_4.145, evm.TU.supercontig_4.17, evm.TU.supercontig_4128.1, evm.TU.supercontig_415.3, evm.TU.supercontig_418.4, evm.TU.supercontig_42.119, evm.TU.supercontig_42.146, evm.TU.supercontig_43.141, evm.TU.supercontig_43.69, evm.TU.supercontig_4309.1, evm.TU.supercontig_439.5, evm.TU.supercontig_44.126,
evm.TU.supercontig_445.4, evm.TU.supercontig_46.41, evm.TU.supercontig_46.62, evm.TU.supercontig_48.135, evm.TU.supercontig_48.88, evm.TU.supercontig_49.68, evm.TU.supercontig_5.143, evm.TU.supercontig_5.28, evm.TU.supercontig_5.334, evm.TU.supercontig_5.66, evm.TU.supercontig_50.11, evm.TU.supercontig_50.116, evm.TU.supercontig_50.38, evm.TU.supercontig_505.1, evm.TU.supercontig_505.3, evm.TU.supercontig_51.59, evm.TU.supercontig_513.2, evm.TU.supercontig_53.71, evm.TU.supercontig_535.4, evm.TU.supercontig_54.37, evm.TU.supercontig_549.2, evm.TU.supercontig_55.27, evm.TU.supercontig_55.86, evm.TU.supercontig_56.58, evm.TU.supercontig_56.72,
evm.TU.supercontig_57.7, evm.TU.supercontig_57.85, evm.TU.supercontig_58.45, evm.TU.supercontig_58.94, evm.TU.supercontig_59.117, evm.TU.supercontig_59.65, evm.TU.supercontig_6.101, evm.TU.supercontig_6.274, evm.TU.supercontig_6.291, evm.TU.supercontig_6.7, evm.TU.supercontig_62.120, evm.TU.supercontig_62.121, evm.TU.supercontig_62.132, evm.TU.supercontig_62.159, evm.TU.supercontig_62.68, evm.TU.supercontig_625.3, evm.TU.supercontig_6293.1, evm.TU.supercontig_631.3, evm.TU.supercontig_64.113, evm.TU.supercontig_64.151, evm.TU.supercontig_64.80, evm.TU.supercontig_65.129, evm.TU.supercontig_654.3, evm.TU.supercontig_654.7, evm.TU.supercontig_66.48,
evm.TU.supercontig_66.50, evm.TU.supercontig_66.65, evm.TU.supercontig_68.12, evm.TU.supercontig_69.30, evm.TU.supercontig_69.50, evm.TU.supercontig_693.1, evm.TU.supercontig_693.2, evm.TU.supercontig_7.35, evm.TU.supercontig_7.86, evm.TU.supercontig_70.14, evm.TU.supercontig_71.11, evm.TU.supercontig_71.51, evm.TU.supercontig_72.63, evm.TU.supercontig_728.1, evm.TU.supercontig_73.9, evm.TU.supercontig_74.44, evm.TU.supercontig_74.84, evm.TU.supercontig_75.108, evm.TU.supercontig_758.3, evm.TU.supercontig_77.29, evm.TU.supercontig_77.58, evm.TU.supercontig_78.82, evm.TU.supercontig_8.19, evm.TU.supercontig_8.246, evm.TU.supercontig_8.255,
evm.TU.supercontig_8.260, evm.TU.supercontig_80.87, evm.TU.supercontig_81.148, evm.TU.supercontig_81.8, evm.TU.supercontig_828.3, evm.TU.supercontig_86.44, evm.TU.supercontig_87.91, evm.TU.supercontig_88.26, evm.TU.supercontig_9.300, evm.TU.supercontig_9.45, evm.TU.supercontig_9.54, evm.TU.supercontig_9.96, evm.TU.supercontig_91.22, evm.TU.supercontig_92.9, evm.TU.supercontig_94.48, evm.TU.supercontig_95.18, evm.TU.supercontig_95.23, evm.TU.supercontig_95.70, evm.TU.supercontig_97.62, evm.TU.supercontig_98.18, evm.TU.supercontig_99.8, gevm.TU.contig_24748.2, gevm.TU.contig_25049.1, gevm.TU.contig_26058.1, gevm.TU.contig_26687.2,
gevm.TU.contig_30005.2, gevm.TU.contig_30480.1, gevm.TU.contig_30633.3, gevm.TU.contig_30908.2, gevm.TU.contig_31285.1, gevm.TU.contig_31965.1, gevm.TU.contig_32581.1, gevm.TU.contig_33457.2, gevm.TU.contig_34209.1, gevm.TU.contig_34774.2, gevm.TU.contig_35554.1, gevm.TU.contig_39171.1, gevm.TU.contig_40543.1
